Pathway: Amino sugar and nucleotide sugar metabolism - Mycobacterium gallinarum
KEGG pathway mgau00520
Organism: Mycobacterium gallinarum (Prokaryotes > Bacteria > Actinomycetota > Mycobacterium)
Genes are placed on KEGG's reference pathway by orthology. The organism may not use every step.
Class: Metabolism > Glycan biosynthesis and metabolism

## UDP-MurNAc biosynthesis, Fru-6P => UDP-MurNAc (module M00995, complete in this genome)
1) D-Fructose 6-phosphate => D-Glucosamine 6-phosphate. L-Glutamine + D-Fructose 6-phosphate <=> L-Glutamate + D-Glucosamine 6-phosphate (R00768, EC 2.6.1.16). Catalysed by glutamine---fructose-6-phosphate transaminase (isomerizing): glmS (MGALJ_56010).
2) D-Glucosamine 6-phosphate <=> alpha-D-Glucosamine 1-phosphate. alpha-D-Glucosamine 1-phosphate <=> D-Glucosamine 6-phosphate (R02060, EC 5.4.2.10). Catalysed by phosphoglucosamine mutase: glmM (MGALJ_55910).
3) alpha-D-Glucosamine 1-phosphate => N-Acetyl-alpha-D-glucosamine 1-phosphate. Acetyl-CoA + alpha-D-Glucosamine 1-phosphate <=> CoA + N-Acetyl-alpha-D-glucosamine 1-phosphate (R05332, EC 2.3.1.157). Catalysed by bifunctional UDP-N-acetylglucosamine pyrophosphorylase / glucosamine-1-phosphate N-acetyltransferase: glmU (MGALJ_33100).
4) N-Acetyl-alpha-D-glucosamine 1-phosphate => UDP-N-acetyl-alpha-D-glucosamine. UTP + N-Acetyl-alpha-D-glucosamine 1-phosphate <=> Diphosphate + UDP-N-acetyl-alpha-D-glucosamine (R00416, EC 2.7.7.23). Catalysed by bifunctional UDP-N-acetylglucosamine pyrophosphorylase / glucosamine-1-phosphate N-acetyltransferase: glmU.
5) UDP-N-acetyl-alpha-D-glucosamine => UDP-N-acetyl-3-(1-carboxyvinyl)-D-glucosamine. Phosphoenolpyruvate + UDP-N-acetyl-alpha-D-glucosamine <=> UDP-N-acetyl-3-(1-carboxyvinyl)-D-glucosamine + Orthophosphate (R00660, EC 2.5.1.7). Catalysed by UDP-N-acetylglucosamine 1-carboxyvinyltransferase: murA (MGALJ_27090).
6) UDP-N-acetyl-3-(1-carboxyvinyl)-D-glucosamine => UDP-N-acetylmuramate. UDP-N-acetylmuramate + NAD+ <=> UDP-N-acetyl-3-(1-carboxyvinyl)-D-glucosamine + NADH + H+ (R03191, EC 1.3.1.98). Catalysed by UDP-N-acetylmuramate dehydrogenase: murB (MGALJ_50690). Alternatively: UDP-N-acetylmuramate + NADP+ <=> UDP-N-acetyl-3-(1-carboxyvinyl)-D-glucosamine + NADPH + H+ (R03192, EC 1.3.1.98). Catalysed by UDP-N-acetylmuramate dehydrogenase: murB.

## UDP-Glc biosynthesis, Glc => UDP-Glc (module M00549, complete in this genome)
1) alpha-D-Glucose => alpha-D-Glucose 6-phosphate. ATP + alpha-D-Glucose <=> ADP + alpha-D-Glucose 6-phosphate (R01786, EC 2.7.1.2). Catalysed by glucokinase: MGALJ_54280. Alternatively: Polyphosphate + alpha-D-Glucose <=> Polyphosphate + alpha-D-Glucose 6-phosphate (R02189, EC 2.7.1.63). Catalysed by polyphosphate glucokinase: MGALJ_09180.
2) alpha-D-Glucose 6-phosphate <=> D-Glucose 1-phosphate. D-Glucose 1-phosphate <=> alpha-D-Glucose 6-phosphate (R00959, EC 5.4.2.2). Catalysed by phosphoglucomutase: pgm (MGALJ_03700).
3) D-Glucose 1-phosphate <=> UDP-glucose. UTP + D-Glucose 1-phosphate <=> Diphosphate + UDP-glucose (R00289, EC 2.7.7.9). Catalysed by UTP--glucose-1-phosphate uridylyltransferase: MGALJ_33730.

## GDP-Man biosynthesis, Fru-6P => GDP-Man (module M01000, complete in this genome)
1) D-Fructose 6-phosphate <=> D-Mannose 6-phosphate. D-Mannose 6-phosphate <=> D-Fructose 6-phosphate (R00772, EC 5.3.1.8). Catalysed by mannose-6-phosphate isomerase: manA (MGALJ_57820).
2) D-Mannose 6-phosphate <=> D-Mannose 1-phosphate (R01818, EC 5.4.2.8). Catalysed by phosphomannomutase: MGALJ_57130, manB (MGALJ_57800).
3) D-Mannose 1-phosphate <=> GDP-mannose. GTP + D-Mannose 1-phosphate <=> Diphosphate + GDP-mannose (R00885, EC 2.7.7.13). Catalysed by mannose-1-phosphate guanylyltransferase: MGALJ_57730.

## UDP-GlcA/GalA biosynthesis, UDP-Glc => UDP-GlcA => UDP-GalA (module M00999, complete in this genome)
1) UDP-glucose => UDP-glucuronate. UDP-glucose + H2O + 2 NAD+ <=> UDP-glucuronate + 2 NADH + 2 H+ (R00286, EC 1.1.1.22). Catalysed by UDPglucose 6-dehydrogenase: MGALJ_48610.
2) UDP-glucuronate <=> UDP-D-galacturonate (R01385, EC 5.1.3.6). Catalysed by UDP-glucuronate 4-epimerase: MGALJ_25730.

## UDP-Galf biosynthesis, UDP-Glc => UDP-Galf (module M01004, complete in this genome)
1) UDP-glucose <=> UDP-alpha-D-galactose (R00291, EC 5.1.3.2). Catalysed by UDP-glucose 4-epimerase: MGALJ_36080, MGALJ_38110, MGALJ_39360, MGALJ_50860.
2) UDP-alpha-D-galactose <=> UDP-alpha-D-galactofuranose (R00505, EC 5.4.99.9). Catalysed by UDP-galactopyranose mutase: glf (MGALJ_45250).

## Further reactions
* D-Glucosamine 6-phosphate => D-Fructose 6-phosphate. D-Glucosamine 6-phosphate + H2O <=> D-Fructose 6-phosphate + Ammonia (R00765, EC 3.5.99.6). Catalysed by glucosamine-6-phosphate deaminase: nagB (MGALJ_03510).
* N-Acetyl-D-glucosamine 6-phosphate => D-Glucosamine 6-phosphate. N-Acetyl-D-glucosamine 6-phosphate + H2O <=> D-Glucosamine 6-phosphate + Acetate (R02059, EC 3.5.1.25). Catalysed by N-acetylglucosamine-6-phosphate deacetylase: nagA (MGALJ_03520).
* N-Acetyl-D-glucosamine => N-Acetyl-D-glucosamine 6-phosphate. Protein N(pi)-phospho-L-histidine + N-Acetyl-D-glucosamine <=> Protein histidine + N-Acetyl-D-glucosamine 6-phosphate (R05199, EC 2.7.1.193). Catalysed by sugar PTS system EIIA component: MGALJ_03500; N-acetylglucosamine PTS system EIICBA or EIICB component: MGALJ_03490.
* Chitobiose => N-Acetyl-D-glucosamine. Chitobiose + H2O <=> 2 N-Acetyl-D-glucosamine (R00022, EC 3.2.1.52). Catalysed by beta-N-acetylhexosaminidase: MGALJ_47350, MGALJ_53850.
* N-Acetylmuramate => N-Acetylmuramic acid 6-phosphate. N-Acetylmuramate + Protein N(pi)-phospho-L-histidine <=> N-Acetylmuramic acid 6-phosphate + Protein histidine (R08559, EC 2.7.1.192). Catalysed by sugar PTS system EIIA component: MGALJ_03500.
* alpha-D-Glucose 6-phosphate <=> beta-D-Fructose 6-phosphate (R02740, EC 5.3.1.9). Catalysed by glucose-6-phosphate isomerase: pgi (MGALJ_34140).
* alpha-D-Glucose 6-phosphate <=> D-Fructose 6-phosphate (R13199, EC 5.3.1.9). Catalysed by glucose-6-phosphate isomerase: pgi.
* D-Glucose 1-phosphate <=> ADP-glucose. ATP + D-Glucose 1-phosphate <=> Diphosphate + ADP-glucose (R00948, EC 2.7.7.27). Catalysed by glucose-1-phosphate adenylyltransferase: glgC (MGALJ_28580).
* D-Glucose 1-phosphate => dTDP-glucose. dTTP + D-Glucose 1-phosphate <=> Diphosphate + dTDP-glucose (R02328, EC 2.7.7.24). Catalysed by glucose-1-phosphate thymidylyltransferase: rmlA (MGALJ_48660).
* UDP-L-arabinose <=> UDP-L-arabinofuranose (R09009, EC 5.4.99.9). Catalysed by UDP-galactopyranose mutase: glf.
* D-Fructose => D-Fructose 6-phosphate. ATP + D-Fructose <=> ADP + D-Fructose 6-phosphate (R00760, EC 2.7.1.4). Catalysed by fructokinase: MGALJ_34410.
* D-Glucose => alpha-D-Glucose 6-phosphate. Protein N(pi)-phospho-L-histidine + D-Glucose <=> Protein histidine + alpha-D-Glucose 6-phosphate (R02738, EC 2.7.1.199). Catalysed by sugar PTS system EIIA component: MGALJ_03500.

## Modules complete in this genome
* UDP-Glc biosynthesis, Glc => UDP-Glc (M00549)
* UDP-GlcNAc biosynthesis, prokaryotes, Fru-6P => UDP-GlcNAc (M00909)
* UDP-MurNAc biosynthesis, Fru-6P => UDP-MurNAc (M00995)
* UDP-GlcA/GalA biosynthesis, UDP-Glc => UDP-GlcA => UDP-GalA (M00999)
* UDP-Galf biosynthesis, UDP-Glc => UDP-Galf (M01004)
* GDP-Man biosynthesis, Fru-6P => GDP-Man (M01000)
